Gut microbiome atlas model msp_1387: Lipoic acid metabolism
Organism: unclassified Desulfovibrio (metagenomic species pangenome msp_1387)
3 reactions.
The model file names no subsystems; reactions are grouped by the subsystem or pathway that their identifiers have in BiGG, VMH, KEGG or MetaCyc, so a group may be only a fragment of its pathway.

1. ATP:lipoate adenylyltransferase (rxn07584), EC 2.7.7.63
   ATP + H+ + Lipoate ⇌ PPi + Lipoyl-AMP  (cytosol)

2. rxn07585, EC 2.7.7.63
   Lipoyl-AMP + Apoprotein → AMP + H+ + Protein N6-(lipoyl)lysine  (cytosol)

3. protein N6-(octanoyl)lysine:sulfur sulfurtransferase (rxn14033), EC 2.8.1.8
   2 S-Adenosyl-L-methionine + 2 S + Protein N6-(octanoyl)lysine → 2 L-Methionine + 2 5'-Deoxyadenosine + Protein N6-(lipoyl)lysine  (cytosol)